MapMan bin: Nucleotide metabolism > purines > salvage pathway > adenine phosphoribosyltransferase
Species: Aquilegia oxysepala
Database: MapMan bin assignment (PLAZA 5.0)
Identifier: 6.1.3.1
Parent bin: Nucleotide metabolism > purines > salvage pathway

Genes assigned to this bin (3):
- Aqoxy6G02692
- Aqoxy7G00732
- Aqoxy7G03642
